One subsystem of EMBL GEMs Nitrospira japonica, a genome-scale metabolic model of Nitrospira japonica: 22 reactions and 25 genes.
The model file names no subsystems; reactions are grouped by the subsystem or pathway that their identifiers have in BiGG, VMH, KEGG or MetaCyc, so a group may be only a fragment of its pathway.

- D-Erythrose 4-phosphate + H2O + Phosphoenolpyruvate => 2-Dehydro-3-deoxy-D-arabino-heptonate 7-phosphate + Phosphate in the cytosol. 3-deoxy-D-arabino-heptulosonate 7-phosphate synthetase (EC 2.5.1.54), encoded by WP_080886150.1 or WP_080888397.1.
- 2-Dehydro-3-deoxy-D-arabino-heptonate 7-phosphate => 3-Dehydroquinate + Phosphate in the cytosol. 3-dehydroquinate synthase (EC 4.2.3.4), encoded by WP_080886918.1.
- 3-Dehydroquinate => 3-Dehydroshikimate + H2O in the cytosol. 3-dehydroquinate dehydratase, irreversible (EC 4.2.1.10), encoded by WP_080888628.1.
- 3-Dehydroshikimate + H+ + NADPH <=> NADP+ + Shikimate in the cytosol. Shikimate dehydrogenase (EC 1.1.1.282), encoded by WP_080888529.1.
- ATP + Shikimate => ADP + H+ + Shikimate 5-phosphate in the cytosol. Shikimate kinase (EC 2.7.1.71), encoded by WP_080886173.1 or WP_080887053.1.
- Phosphoenolpyruvate + Shikimate 5-phosphate <=> 5-O-(1-Carboxyvinyl)-3-phosphoshikimate + Phosphate in the cytosol. 3-phosphoshikimate 1-carboxyvinyltransferase (EC 2.5.1.19), encoded by WP_080886152.1.
- 5-O-(1-Carboxyvinyl)-3-phosphoshikimate => Chorismate + Phosphate in the cytosol. Chorismate synthase (EC 4.2.3.5), encoded by WP_080887011.1.
- Chorismate + L-Glutamine => Anthranilate + L-Glutamate + H+ + Pyruvate in the cytosol. Anthranilate synthase (EC 4.1.3.27), encoded by WP_080887601.1 and WP_080887602.1.
- Anthranilate + 5-Phospho-alpha-D-ribose 1-diphosphate => Diphosphate + N-(5-Phospho-D-ribosyl)anthranilate in the cytosol. Anthranilate phosphoribosyltransferase (EC 2.4.2.18), encoded by WP_080886138.1 or WP_080888614.1.
- N-(5-Phospho-D-ribosyl)anthranilate => 1-(2-Carboxyphenylamino)-1-deoxy-D-ribulose 5-phosphate in the cytosol. Phosphoribosylanthranilate isomerase (irreversible) (EC 5.3.1.24), encoded by WP_080887605.1.
- 1-(2-Carboxyphenylamino)-1-deoxy-D-ribulose 5-phosphate + H+ => C'-(3-Indolyl)-glycerol 3-phosphate + CO2 + H2O in the cytosol. Indole-3-glycerol-phosphate synthase (EC 4.1.1.48), encoded by WP_080887603.1.
- C'-(3-Indolyl)-glycerol 3-phosphate + L-Serine => Glyceraldehyde 3-phosphate + H2O + L-Tryptophan in the cytosol. Tryptophan synthase (indoleglycerol phosphate) (EC 4.2.1.20), encoded by WP_080887606.1 and WP_080887607.1.
- H2O + L-Tryptophan <=> Indole + Ammonium + Pyruvate in the cytosol. Tryptophanase (L-tryptophan) (EC 4.1.99.1), encoded by WP_080885345.1.
- Indole + L-Serine => H2O + L-Tryptophan in the cytosol. Tryptophan synthase (indole) (EC 4.2.1.20), encoded by WP_080887606.1.
- C'-(3-Indolyl)-glycerol 3-phosphate => Glyceraldehyde 3-phosphate + Indole in the cytosol. Tryptophan synthase (indoleglycerol phosphate) (EC 4.2.1.20), no gene assigned.
- 2-Oxoglutarate + L-Phenylalanine <=> L-Glutamate + Phenylpyruvate in the cytosol. Phenylalanine transaminase (EC 2.6.1.9), encoded by WP_080886149.1 or WP_080886209.1 or WP_080886686.1 or WP_080887751.1.
- 2-Oxoglutarate + L-Tyrosine <=> 3-(4-Hydroxyphenyl)pyruvate + L-Glutamate in the cytosol. Tyrosine transaminase (EC 2.6.1.1, 2.6.1.5, 2.6.1.57), encoded by WP_080886149.1 or WP_080886209.1 or WP_080887751.1.
- Chorismate => Prephenate in the cytosol. Chorismate mutase (EC 5.4.99.5), encoded by WP_080886148.1 or WP_080886150.1.
- NAD+ + Prephenate => 3-(4-Hydroxyphenyl)pyruvate + CO2 + NADH in the cytosol. Prephenate dehydrogenase (EC 1.3.1.12), encoded by WP_080886151.1.
- H+ + Prephenate => CO2 + H2O + Phenylpyruvate in the cytosol. Prephenate dehydratase (EC 4.2.1.91), encoded by WP_080886148.1.
- NAD+ + Quinate <=> 3-Dehydroquinate + 2 H+ + NADH in the cytosol. Quinate dehydrogenase (EC 1.1.1.282), encoded by WP_080888529.1.
- H+ + Indolepyruvate <=> CO2 + Indole 3 acetaldehyde in the cytosol. Indole 3 pyruvate decarboxylase (EC 4.1.1.74), encoded by WP_080888166.1.

Subsystem: Tyrosine, Tryptophan, and Phenylalanine Metabolism